MapMan bin: Cellular respiration > oxidative phosphorylation > cytochrome c > CCM cytochrome c maturation system (system I) > apocytochrome-heme assembly complex > component CcmFn
Species: Hordeum vulgare
Database: MapMan bin assignment (PLAZA 5.0)
Identifier: 2.4.4.2.3.2
Parent bin: Cellular respiration > oxidative phosphorylation > cytochrome c > CCM cytochrome c maturation system (system I) > apocytochrome-heme assembly complex

Genes assigned to this bin (8):
Horvu_MOREX_1H01G227000, Horvu_MOREX_2H01G522600, Horvu_MOREX_4H01G250600, Horvu_MOREX_4H01G405300, Horvu_MOREX_Un01G037400, Horvu_MOREX_Un01G037500, Horvu_MOREX_Un01G053000, Horvu_MOREX_Un01G061200
